Gut microbiome atlas model msp_0165: Folate biosynthesis
Organism: unclassified Lachnospiraceae (metagenomic species pangenome msp_0165)
14 reactions.
The model file names no subsystems; reactions are grouped by the subsystem or pathway that their identifiers have in BiGG, VMH, KEGG or MetaCyc, so a group may be only a fragment of its pathway.

reaction | equation | compartment | EC | gene rule | PMID
rxn00302: GTP 7,8-8,9-dihydrolase | H2O + GTP => Formamidopyrimidine nucleoside triphosphate | cytosol | 3.5.4.16 | - | -
rxn03419: Formamidopyrimidine nucleoside triphosphate 7,8-8,9-dihydrolase | H2O + Formamidopyrimidine nucleoside triphosphate <=> Formate + H+ + 2,5-Diaminopyrimidine nucleoside triphosphate | cytosol | 3.5.4.16 | - | -
rxn03421: GTP 7,8-8,9-dihydrolase | 2,5-Diaminopyrimidine nucleoside triphosphate <=> 2,5-Diamino-6-(5'-triphosphoryl-3',4'-trihydroxy-2'-oxopentyl)- amino-4-oxopyrimidine | cytosol | 3.5.4.16, 6.-.-.- | - | -
rxn03174: 2-Amino-4-hydroxy-6-(erythro-1,2,3-trihydroxypropyl) | 2,5-Diamino-6-(5'-triphosphoryl-3',4'-trihydroxy-2'-oxopentyl)- amino-4-oxopyrimidine => H2O + 7,8-Dihydroneopterin 3'-triphosphate | cytosol | 3.5.4.16 | - | -
rxn02986: 2-Amino-4-hydroxy-6-(erythro-1,2,3-trihydroxypropyl) | 7,8-Dihydroneopterin 3'-triphosphate <=> H+ + Triphosphate + 6-Pyruvoyltetrahydropterin | cytosol | 4.2.3.12 | - | -
rxn03167: 2-Amino-4-hydroxy-6-(erythro-1,2,3-trihydroxypropyl) | 3 H2O + 7,8-Dihydroneopterin 3'-triphosphate => 3 Phosphate + 3 H+ + Dihydroneopterin | cytosol | 3.1.3.1 | - | -
rxn02504: 2-Amino-4-hydroxy-6-(D-erythro-1,2,3-trihydroxypropyl)-7,8- | Dihydroneopterin <=> Glycolaldehyde + 6-hydroxymethyl dihydropterin | cytosol | 4.1.2.25 | - | -
rxn02200: 2-Amino-4-hydroxy-6-hydroxymethyl-7,8-dihydropteridine:4- | ABEE + 6-hydroxymethyl dihydropterin => H2O + Dihydropteroate | cytosol | 2.5.1.15 | - | -
rxn01603: 7,8-dihydropteroate:L-glutamate ligase (ADP-forming) | ATP + L-Glutamate + Dihydropteroate => ADP + Phosphate + H+ + Dihydrofolate | cytosol | 6.3.2.12, 6.3.2.17 | - | -
rxn02503: ATP:2-amino-4-hydroxy-6-hydroxymethyl-7,8-dihydropteridine | ATP + 6-hydroxymethyl dihydropterin => AMP + 2-Amino-4-hydroxy-6-hydroxymethyl-7-8-dihydropteridinediphosphate | cytosol | 2.7.6.3 | - | -
rxn02201: 2-Amino-4-hydroxy-6-hydroxymethyl-7,8-dihydropteridine- | ABEE + 2-Amino-4-hydroxy-6-hydroxymethyl-7-8-dihydropteridinediphosphate => PPi + Dihydropteroate | cytosol | 2.5.1.15 | - | -
rxn01257: chorismate:L-glutamine aminotransferase | L-Glutamine + Chorismate => L-Glutamate + ADC | cytosol | 2.6.1.85 | - | -
rxn00689: Tetrahydrofolate:L-glutamate gamma-ligase (ADP-forming) | ATP + L-Glutamate + Tetrahydrofolate => ADP + Phosphate + H+ + THF-L-glutamate | cytosol | 6.3.2.17 | - | -
rxn03841: 4-amino-4-deoxychorismate pyruvate-lyase | ADC => Pyruvate + H+ + ABEE | cytosol | 4.1.3.38 | - | -